# Breast cancer - Macaca nemestrina (pig-tailed macaque)
KEGG pathway mni05224
Organism: Macaca nemestrina (pig-tailed macaque) (Eukaryotes > Animals > Mammals > Primates)
Genes are placed on KEGG's reference pathway by orthology. The organism may not use every step.
Class: Human Diseases > Cancer: specific types

Breast cancer is the leading cause of cancer death among women worldwide. The vast majority of breast cancers are carcinomas that originate from cells lining the milk-forming ducts of the mammary gland. The molecular subtypes of breast cancer, which are based on the presence or absence of hormone receptors (estrogen and progesterone subtypes) and human epidermal growth factor receptor-2 (HER2), include: hormone receptor positive and HER2 negative (luminal A subtype), hormone receptor positive and HER2 positive (luminal B subtype), hormone receptor negative and HER2 positive (HER2 positive), and hormone receptor negative and HER2 negative (basal-like or triple-negative breast cancers (TNBCs)). Hormone receptor positive breast cancers are largely driven by the estrogen/ER pathway. In HER2 positive breast tumours, HER2 activates the PI3K/AKT and the RAS/RAF/MAPK pathways, and stimulate cell growth, survival and differentiation. In patients suffering from TNBC, the deregulation of various signalling pathways (Notch and Wnt/beta-catenin), EGFR protein have been confirmed. In the case of breast cancer only 8% of all cancers are hereditary, a phenomenon linked to genetic changes in BRCA1 or BRCA2. Somatic mutations in only three genes (TP53, PIK3CA and GATA3) occurred at >10% incidence across all breast cancers.

[Interactions and regulation (reference wiring, genes placed by orthology)]
- Estradiol-17beta binds the complex of NCOA1/NCOA3 + FOS/JUN/SP1 + ESR1/ESR2.
- ESR1/ESR2 induces expression of CCND1 and MYC.
- Estradiol-17beta binds ESR1/ESR2.
- Progesterone binds PGR.
- Estradiol-17beta binds the complex of NCOA1/NCOA3 + ESR1/ESR2.
- Progesterone binds the complex of PGR + NCOA1/NCOA3.
- FGF1 group (FGF1, FGF2, FGF5, FGF20, FGF16, FGF4, FGF3, FGF8, FGF18, FGF17, FGF6, FGF22, FGF10, FGF9, FGF7, FGF19, FGF21, FGF23) activates FGFR1.
- FGFR1 activates SHC1 group (SHC1, SHC2, SHC3, SHC4) and PIK3CB group (PIK3CB, PIK3CD, PIK3CA, PIK3R1, PIK3R2, PIK3R3).
- SHC1 group activates GRB2.
- GRB2 activates SOS1/SOS2.
- SOS1/SOS2 activates HRAS/KRAS/NRAS.
- HRAS/KRAS/NRAS activates ARAF/BRAF/RAF1.
- ARAF/BRAF/RAF1 activates MAP2K1/MAP2K2 by phosphorylation.
- MAP2K1/MAP2K2 activates MAPK1/MAPK3 by phosphorylation.
- PIK3CB group activates Phosphatidylinositol-3,4,5-trisphosphate.
- Phosphatidylinositol-3,4,5-trisphosphate activates AKT3/AKT1/AKT2.
- AKT3/AKT1/AKT2 indirectly activates MTOR.
- MTOR activates RPS6KB2/RPS6KB1.
- ERBB2 activates SHC1 group and PIK3CB group.
- PTEN inhibits Phosphatidylinositol-3,4,5-trisphosphate by dephosphorylation.
- PGR induces expression of WNT1/WNT4 and TNFSF11.
- IGF1 activates IGF1R.
- IGF1R activates SHC1 group and PIK3CB group.
- EGF activates EGFR.
- EGFR activates SHC1 group and PIK3CB group.
- TP53 has lost its interaction with CDKN1A, GADD45B/GADD45A/GADD45G, BAX, BAK1, DDB2 and POLK.
- The complex of CDK4/CDK6 + CCND1 phosphorylates RB1.
- RB1 dissociates from E2F1/E2F2/E2F3.
- JAG1/JAG2 activates NOTCH1 group (NOTCH1, NOTCH2, NOTCH3, NOTCH4).
- NOTCH1 group induces expression of ERBB2, HES1/HES5, HEY2/HEY1/HEYL and FLT4.
- HES1/HES5 induces expression of CCND1, CDKN1A, MYC, NFKB2 and ERBB2.
- HEY2/HEY1/HEYL induces expression of CCND1, CDKN1A, MYC, NFKB2 and ERBB2.
- KIT activates SHC1 group and PIK3CB group.
- DLL1/DLL4/DLL3 activates NOTCH1 group.
- WNT2 group (WNT2, WNT2B, WNT3, WNT3A, WNT4, WNT5A, WNT5B, WNT6, WNT7A, WNT7B, WNT8A, WNT8B, WNT9B, WNT9A, WNT10A, WNT10B, WNT11, WNT16, WNT1) activates the complex of LRP5/LRP6 + FZD7 group (FZD7, FZD1, FZD2, FZD3, FZD4, FZD5, FZD8, FZD6, FZD10, FZD9).
- FZD7 group activates DVL2/DVL3/DVL1.
- DVL2/DVL3/DVL1 inhibits GSK3B.
- GSK3B inhibits CTNNB1 by phosphorylation.
- GSK3B binds AXIN1/AXIN2.
- AXIN1/AXIN2 binds APC2/APC.
- CTNNB1 binds CSNK1A1/CSNK1A1L/105493211 [CSNK1A].
- CTNNB1 activates TCF7 group (TCF7, TCF7L1, TCF7L2, LEF1).
- TCF7 group induces expression of MYC and CCND1.
- FRAT1/FRAT2/105493979 [FRAT2] binds DVL2/DVL3/DVL1.

[Genes]
- WNT2 (105475541): protein Wnt-2 [K00182]
- WNT2B (105479182): protein Wnt-2b [K00182]
- WNT3 (105468256): proto-oncogene Wnt-3 [K00312]
- WNT3A (105499661): protein Wnt-3a [K00312]
- WNT4 (105494399): protein Wnt-4 isoform X2 [K00408]
- WNT5A (105480585): protein Wnt-5a isoform X1 [K00444]
- WNT5B (105484103): protein Wnt-5b isoform X1 [K00444]
- WNT6 (105481234): protein Wnt-6 isoform X1 [K00445]
- WNT7A (105477747): protein Wnt-7a [K00572]
- WNT7B (105489807): protein Wnt-7b isoform X1 [K00572]
- WNT8A (105467084): protein Wnt-8a [K00714]
- WNT8B (105478396): protein Wnt-8b [K00714]
- PIK3CB (105469947): phosphatidylinositol 4,5-bisphosphate 3-kinase catalytic subunit beta isoform isoform X1 [K00922; EC 2.7.1.153]
- PIK3CD (105478978): phosphatidylinositol 4,5-bisphosphate 3-kinase catalytic subunit delta isoform isoform X1 [K00922; EC 2.7.1.153]
- PIK3CA (105489973): phosphatidylinositol 4,5-bisphosphate 3-kinase catalytic subunit alpha isoform [K00922; EC 2.7.1.153]
- WNT9B (105469589): protein Wnt-9b [K01064]
- WNT9A (105499659): protein Wnt-9a [K01064]
- PTEN (105480917): phosphatidylinositol 3,4,5-trisphosphate 3-phosphatase and dual-specificity protein phosphatase PTEN isoform X1 [K01110; EC 3.1.3.16, 3.1.3.48, 3.1.3.67]
- WNT10A (105481233): protein Wnt-10a [K01357]
- WNT10B (105492890): protein Wnt-10b [K01357]
- WNT11 (105468775): protein Wnt-11 isoform X1 [K01384]
- WNT16 (105475297): protein Wnt-16 [K01558]
- APC2 (105486099): adenomatous polyposis coli protein 2 isoform X1 [K02085]
- APC (105499964): adenomatous polyposis coli protein isoform X1 [K02085]
- CDK4 (105474081): cyclin-dependent kinase 4 [K02089; EC 2.7.11.22]
- CDK6 (105475503): cyclin-dependent kinase 6 isoform X1 [K02091; EC 2.7.11.22]
- CTNNB1 (105480261): catenin beta-1 isoform X1 [K02105]
- AXIN1 (105485918): axin 1 [K02157]
- BAX (105478665): apoptosis regulator BAX isoform X1 [K02159]
- FZD2 (105468999): frizzled-2 [K02235]
- FZD3 (105482143): LOW QUALITY PROTEIN: frizzled-3 [K02329]
- DVL2 (105473235): segment polarity protein dishevelled homolog DVL-2 isoform X1 [K02353]
- DVL3 (105480120): segment polarity protein dishevelled homolog DVL-3 isoform X1 [K02353]
- DVL1 (105498314): LOW QUALITY PROTEIN: segment polarity protein dishevelled homolog DVL-1 [K02353]
- FZD4 (105468880): frizzled-4 isoform X1 [K02354]
- FZD5 (105468003): frizzled-5 [K02375]
- FZD8 (105495957): LOW QUALITY PROTEIN: frizzled-8 [K02375]
- FZD6 (105476018): frizzled-6 isoform X1 [K02376]
- FZD7 (105468085): frizzled-7 [K02432]
- FZD1 (105475481): frizzled-1 [K02432]
- NOTCH1 (105471936): Notch 1 [K02599]
- TCF7 (105467144): transcription factor 7 [K02620]
- PIK3R1 (105475205): phosphatidylinositol 3-kinase regulatory subunit alpha isoform X1 [K02649]
- PIK3R2 (105488082): LOW QUALITY PROTEIN: phosphatidylinositol 3-kinase regulatory subunit beta [K02649]
- PIK3R3 (105494953): LOW QUALITY PROTEIN: phosphatidylinositol 3-kinase regulatory subunit gamma [K02649]
- HRAS (105494134): GTPase HRas isoform X1 [K02833]
- FZD10 (105490525): frizzled-10 [K02842]
- FZD9 (105496750): frizzled-9 [K02842]
- LRP5 (105469707): LOW QUALITY PROTEIN: low-density lipoprotein receptor-related protein 5 [K03068]
- LRP6 (105482314): low-density lipoprotein receptor-related protein 6 [K03068]
- FRAT1 (105478500): frequently rearranged in advanced T-cell lymphomas 1 [K03069]
- GSK3B (105470323): glycogen synthase kinase-3 beta isoform X1 [K03083; EC 2.7.11.26]
- FRAT2 (105478452): frequently rearranged in advanced T-cell lymphomas 2 [K03096]
- 105493979: frequently rearranged in advanced T-cell lymphomas 2 [K03096]
- SOS1 (105465416): son of sevenless homolog 1 [K03099]
- SOS2 (105481847): LOW QUALITY PROTEIN: son of sevenless homolog 2 [K03099]
- WNT1 (105492891): proto-oncogene Wnt-1 [K03209]
- POLK (105475129): DNA polymerase kappa isoform X1 [K03511; EC 2.7.7.7]
- EGF (105486254): pro-epidermal growth factor isoform X1 [K04357]
- FGF5 (105463317): fibroblast growth factor 5 isoform X1 [K04358]
- FGF20 (105463744): fibroblast growth factor 20 [K04358]
- FGF16 (105464242): fibroblast growth factor 16 [K04358]
- FGF4 (105469729): fibroblast growth factor 4 [K04358]
- FGF3 (105469730): fibroblast growth factor 3 [K04358]
- FGF8 (105478366): fibroblast growth factor 8 isoform X1 [K04358]
- FGF18 (105480865): fibroblast growth factor 18 [K04358]
- FGF17 (105482098): fibroblast growth factor 17 isoform X1 [K04358]
- FGF6 (105484151): fibroblast growth factor 6 [K04358]
- FGF22 (105486552): fibroblast growth factor 22 isoform X1 [K04358]
- FGF10 (105487492): fibroblast growth factor 10 [K04358]
- FGF9 (105490268): fibroblast growth factor 9 [K04358]
- FGF7 (105490607): fibroblast growth factor 7 [K04358]
- EGFR (105493061): epidermal growth factor receptor isoform X1 [K04361; EC 2.7.10.1]
- FGFR1 (105476567): fibroblast growth factor receptor 1 isoform X1 [K04362; EC 2.7.10.1]
- GRB2 (105469160): growth factor receptor-bound protein 2 [K04364]
- BRAF (105471274): serine/threonine-protein kinase B-raf isoform X1 [K04365; EC 2.7.11.1]
- RAF1 (105477727): RAF proto-oncogene serine/threonine-protein kinase isoform X1 [K04366; EC 2.7.11.1]
- MAP2K1 (105488275): dual specificity mitogen-activated protein kinase kinase 1 [K04368; EC 2.7.12.2]
- MAP2K2 (105485357): dual specificity mitogen-activated protein kinase kinase 2 isoform X1 [K04369; EC 2.7.12.2]
- MAPK1 (105480656): LOW QUALITY PROTEIN: mitogen-activated protein kinase 1 [K04371; EC 2.7.11.24]
- MAPK3 (105482882): mitogen-activated protein kinase 3 [K04371; EC 2.7.11.24]
- MYC (105492792): myc proto-oncogene protein isoform X1 [K04377]
- FOS (105495778): proto-oncogene c-Fos [K04379]
- AXIN2 (105469022): axin-2 isoform X1 [K04385]
- GADD45B (105485789): growth arrest and DNA damage-inducible protein GADD45 beta [K04402]
- GADD45A (105498437): growth arrest and DNA damage-inducible protein GADD45 alpha [K04402]
- GADD45G (105498812): growth arrest and DNA damage-inducible protein GADD45 gamma [K04402]
- JUN (105495146): transcription factor AP-1 [K04448]
- TP53 (105473688): cellular tumor antigen p53 [K04451]
- AKT3 (105474669): RAC-gamma serine/threonine-protein kinase isoform X1 [K04456; EC 2.7.11.1]
- AKT1 (105489842): RAC-alpha serine/threonine-protein kinase [K04456; EC 2.7.11.1]
- AKT2 (105495343): RAC-beta serine/threonine-protein kinase isoform X1 [K04456; EC 2.7.11.1]
- NFKB2 (105478350): nuclear factor of kappa light polypeptide gene enhancer in B-cells 2 [K04469]
- TCF7L1 (105465371): transcription factor 7-like 1 [K04490]
- TCF7L2 (105467983): transcription factor 7-like 2 [K04491]
- LEF1 (105486288): lymphoid enhancer-binding factor 1 [K04492]
- CCND1 (105469727): G1/S-specific cyclin-D1 [K04503]
- SP1 (105474275): transcription factor Sp1 isoform X1 [K04684]
- RPS6KB2 (105469679): ribosomal protein S6 kinase beta-2 isoform X1 [K04688; EC 2.7.11.1]
- RPS6KB1 (105476846): ribosomal protein S6 kinase beta-1 isoform X1 [K04688; EC 2.7.11.1]
- ERBB2 (105472243): LOW QUALITY PROTEIN: receptor tyrosine-protein kinase erbB-2 [K05083; EC 2.7.10.1]
- IGF1R (105479398): insulin-like growth factor 1 receptor isoform X1 [K05087; EC 2.7.10.1]
- KIT (105463525): mast/stem cell growth factor receptor Kit isoform X1 [K05091; EC 2.7.10.1]
- FLT4 (105483981): vascular endothelial growth factor receptor 3 [K05097; EC 2.7.10.1]
- IGF1 (105493817): insulin-like growth factor I isoform X3 [K05459]
- TNFSF11 (105491723): tumor necrosis factor ligand superfamily member 11 isoform X1 [K05473]
- DLL1 (105487619): delta [K06051]
- DLL4 (105492061): delta [K06051]
- DLL3 (105495365): delta [K06051]
- JAG1 (105481518): jagged-1 [K06052]
- HES1 (105470824): transcription factor HES-1 [K06054]
- HES5 (105496697): hairy and enhancer of split 5 [K06055]
- SHC1 (105497981): SHC-transforming protein 1 isoform X1 [K06279]
- RB1 (105490695): retinoblastoma-associated protein isoform X1 [K06618]
- E2F3 (105482518): transcription factor E2F3 isoform X1 [K06620]
- CDKN1A (105474528): cyclin-dependent kinase inhibitor 1 [K06625]
- MTOR (105473151): LOW QUALITY PROTEIN: serine/threonine-protein kinase mTOR [K07203; EC 2.7.11.1]
- KRAS (105492133): GTPase KRas isoform X1 [K07827]
- NRAS (105479146): GTPase NRas [K07828]
- ESR1 (105489041): estrogen receptor alpha [K08550]
- ESR2 (105473690): estrogen receptor beta [K08551]
- PGR (105466499): progesterone receptor isoform X1 [K08556]
- BRCA2 (105485994): breast cancer type 2 susceptibility protein [K08775]
- ARAF (105463916): serine/threonine-protein kinase A-Raf isoform X1 [K08845; EC 2.7.11.1]
- CSNK1A1 (105466885): casein kinase I isoform X1 [K08957; EC 2.7.11.1]
- CSNK1A1L (105486032): casein kinase I [K08957; EC 2.7.11.1]
- 105493211: casein kinase I-like isoform X1 [K08957; EC 2.7.11.1]
- HEY2 (105465551): hairy and enhancer of split related with YRPW motif [K09091]
- HEY1 (105483541): hairy and enhancer of split related with YRPW motif [K09091]
- HEYL (105494784): hairy and enhancer of split related with YRPW motif [K09091]
- NCOA1 (105479814): nuclear receptor coactivator 1 isoform X1 [K09101; EC 2.3.1.48]
- E2F2 (105494424): LOW QUALITY PROTEIN: transcription factor E2F2 [K09389]
- DDB2 (105471678): DNA damage-binding protein 2 isoform X1 [K10140]
- BRCA1 (105472075): breast cancer type 1 susceptibility protein isoform X1 [K10605; EC 2.3.2.27]
- NCOA3 (105496496): nuclear receptor coactivator 3 isoform X1 [K11256; EC 2.3.1.48]
- BAK1 (105474465): bcl-2 homologous antagonist/killer isoform X1 [K14021]
- SHC2 (105486618): SHC-transforming protein 2 isoform X1 [K17447]
- SHC3 (105498803): SHC-transforming protein 3 [K17448]
- SHC4 (105490670): SHC-transforming protein 4 isoform X1 [K17449]
- E2F1 (105496223): transcription factor E2F1 [K17454]
- FGF1 (105466960): fibroblast growth factor 1 isoform X1 [K18496]
- FGF2 (105486416): fibroblast growth factor 2 [K18497]
- NOTCH2 (105479059): Notch 2 [K20994]
- NOTCH3 (105495784): Notch 3 [K20995]
- NOTCH4 (105497580): Notch 4 [K20996]
- JAG2 (105489851): jagged-2 [K21635]
- FGF23 (105484150): fibroblast growth factor 23 [K22428]
- FGF21 (105478658): fibroblast growth factor 21 [K22429]
- FGF19 (105469728): fibroblast growth factor 19 [K22603]
